Redox homeostasis > glutathione-based redox regulation > glutathione S-transferase activities > class theta glutathione S-transferase
Prasinoderma coloniale, MapMan bin assignment (PLAZA 5.0)

Identifier: 10.3.3.2
Parent bin: Redox homeostasis > glutathione-based redox regulation > glutathione S-transferase activities

Genes assigned to this bin (1):
- PRCOL_00003684
